One subsystem of 2137581.3 (emmamglass/ProbioticsAndWomensHealth), a genome-scale metabolic model of Ellagibacter isourolithinifaciens: 3 reactions and 3 genes.
The model file names no subsystems; reactions are grouped by the subsystem or pathway that their identifiers have in BiGG, VMH, KEGG or MetaCyc, so a group may be only a fragment of its pathway.
Identifiers like theu:HPC62_18380 are KEGG genes, often of other species, which seem to stand in for this genome's matching genes.

1. 1,4-alpha-D-Glucan:orthophosphate alpha-D-glucosyltransferase, EC 2.4.1.1
   Glucose-1-phosphate + Amylose <=> Starch + Phosphate  (cytosol)
   Genes: theu:HPC62_18380

2. UDP glucuronic epimerase, EC 5.1.3.6
   UDPglucuronate <=> UDPgalacturonate  (cytosol)
   Genes: lez:GLE_0173

3. beta-D-Glucose 1-phosphate 1,6-phosphomutase, EC 5.4.2.6
   beta-D-Glucose 1-phosphate <=> beta-D-Glucose 6-phosphate  (cytosol)
   Genes: aarg:Aargi30884_05980

Subsystem: Starch and sucrose metabolism